MapMan bin: Lipid metabolism > phytosterol biosynthesis > plant sterol pathway > delta7-sterol C-5 desaturase
Species: Miscanthus sinensis
Database: MapMan bin assignment (PLAZA 5.0)
Identifier: 5.5.1.5
Parent bin: Lipid metabolism > phytosterol biosynthesis > plant sterol pathway

Genes assigned to this bin (2):
- Misin05G078400
- Misin06G087600
